A KEGG organism pathway
Organism: Roseovarius faecimaris (Prokaryotes > Bacteria > Alphaproteobacteria > Roseovarius)
Projected from a reference pathway through KEGG orthologs, so not all of it need apply to this organism.

## Reaction sequence 1 (genes listed for only part of it)
1. Acetyl-CoA <=> Acetoacetyl-CoA. 2 Acetyl-CoA <=> CoA + Acetoacetyl-CoA (R00238, EC 2.3.1.9). Catalysed by acetyl-CoA C-acetyltransferase: EI983_15200, EI983_06285, EI983_17430, EI983_17790.
2. Acetoacetyl-CoA + Acetyl-CoA => (S)-3-Hydroxy-3-methylglutaryl-CoA. Reaction R01978. No gene is listed for this step.
3. (S)-3-Hydroxy-3-methylglutaryl-CoA => Acetoacetate + Acetyl-CoA. (S)-3-Hydroxy-3-methylglutaryl-CoA <=> Acetyl-CoA + Acetoacetate (R01360, EC 4.1.3.4). Catalysed by hydroxymethylglutaryl-CoA lyase: EI983_06750.
4. Acetoacetate <=> (R)-3-Hydroxybutanoate. (R)-3-Hydroxybutanoate + NAD+ <=> Acetoacetate + NADH + H+ (R01361, EC 1.1.1.30). Catalysed by 3-hydroxybutyrate dehydrogenase: EI983_09055, EI983_12320.
5. From the product of step 3: Acetoacetate => Acetone. Reaction R01366. No gene is listed for this step.

## Further reactions
  Succinate semialdehyde => Succinate. Succinate semialdehyde + NAD+ + H2O <=> Succinate + NADH + H+ (R00713, EC 1.2.1.16). Catalysed by succinate-semialdehyde dehydrogenase / glutarate-semialdehyde dehydrogenase: EI983_17210, EI983_15350.
  Succinate semialdehyde => Succinate. Succinate semialdehyde + NADP+ + H2O <=> Succinate + NADPH + H+ (R00714, EC 1.2.1.16, 1.2.1.79). Catalysed by succinate-semialdehyde dehydrogenase / glutarate-semialdehyde dehydrogenase: EI983_17210, EI983_15350.
  Acetoacetate <=> Acetoacetyl-CoA. Succinyl-CoA + Acetoacetate <=> Succinate + Acetoacetyl-CoA (R00410, EC 2.8.3.5). Catalysed by 3-oxoacid CoA-transferase subunit A: EI983_04335; 3-oxoacid CoA-transferase subunit B: EI983_04330.
  Succinate <=> Fumarate. Quinone + Succinate <=> Hydroquinone + Fumarate (R02164, EC 1.3.5.1). Catalysed by succinate dehydrogenase flavoprotein subunit: EI983_03165; succinate dehydrogenase iron-sulfur subunit: EI983_03185; succinate dehydrogenase cytochrome b subunit: sdhC (EI983_03155); succinate dehydrogenase membrane anchor subunit: sdhD (EI983_03160).
  Pyruvate => (S)-2-Acetolactate. (S)-2-Acetolactate + CO2 <=> 2 Pyruvate (R00226, EC 2.2.1.6). Catalysed by acetolactate synthase I/II/III large subunit: EI983_07865, EI983_04430; acetolactate synthase I/III small subunit: ilvN (EI983_07850).
  Diacetyl => (S)-Acetoin. Diacetyl + NADH + H+ <=> (S)-Acetoin + NAD+ (R09078, EC 1.1.1.304). Catalysed by meso-butanediol dehydrogenase / (S,S)-butanediol dehydrogenase / diacetyl reductase: EI983_01885, EI983_01965.
  (S)-Acetoin <=> (S,S)-Butane-2,3-diol. (S,S)-Butane-2,3-diol + NAD+ <=> (S)-Acetoin + NADH + H+ (R03707, EC 1.1.1.76). Catalysed by meso-butanediol dehydrogenase / (S,S)-butanediol dehydrogenase / diacetyl reductase: EI983_01885, EI983_01965.
  Butanal => Butanoyl-CoA. Butanal + CoA + NAD+ <=> Butanoyl-CoA + NADH + H+ (R01172, EC 1.2.1.10). Catalysed by acetaldehyde dehydrogenase (acetylating): EI983_13905.
  Crotonoyl-CoA <=> (S)-3-Hydroxybutanoyl-CoA. (S)-3-Hydroxybutanoyl-CoA <=> Crotonoyl-CoA + H2O (R03026, EC 4.2.1.150, 4.2.1.17). Catalysed by short-chain-enoyl-CoA hydratase: EI983_19070; 3-hydroxyacyl-CoA dehydrogenase / enoyl-CoA hydratase / 3-hydroxybutyryl-CoA epimerase: EI983_06270.
  (S)-3-Hydroxybutanoyl-CoA <=> Acetoacetyl-CoA. (S)-3-Hydroxybutanoyl-CoA + NAD+ <=> Acetoacetyl-CoA + NADH + H+ (R01975, EC 1.1.1.35). Catalysed by 3-hydroxyacyl-CoA dehydrogenase / enoyl-CoA hydratase / 3-hydroxybutyryl-CoA epimerase: EI983_06270; 3-hydroxyacyl-CoA dehydrogenase: EI983_09355.
  (S)-3-Hydroxybutanoyl-CoA <=> Acetoacetyl-CoA. (S)-3-Hydroxybutanoyl-CoA + NADP+ <=> Acetoacetyl-CoA + NADPH + H+ (R01976, EC 1.1.1.157). Catalysed by 3-hydroxybutyryl-CoA dehydrogenase: EI983_14200.
  (S)-3-Hydroxybutanoyl-CoA <=> (R)-3-Hydroxybutanoyl-CoA (R03276, EC 5.1.2.3). Catalysed by 3-hydroxyacyl-CoA dehydrogenase / enoyl-CoA hydratase / 3-hydroxybutyryl-CoA epimerase: EI983_06270.
  (R)-3-Hydroxybutanoyl-CoA <=> Acetoacetyl-CoA. (R)-3-Hydroxybutanoyl-CoA + NADP+ <=> Acetoacetyl-CoA + NADPH + H+ (R01977, EC 1.1.1.36). Catalysed by acetoacetyl-CoA reductase: phbB (EI983_17440).
  (R)-3-Hydroxybutanoyl-CoA <=> Crotonoyl-CoA. (R)-3-Hydroxybutanoyl-CoA <=> Crotonoyl-CoA + H2O (R03027, EC 4.2.1.55). Catalysed by 3-hydroxybutyryl-CoA dehydratase: EI983_03520.
  (R)-3-Hydroxybutanoyl-CoA <=> Poly-beta-hydroxybutyrate. n (R)-3-Hydroxybutanoyl-CoA <=> Poly-beta-hydroxybutyrate + n CoA (R04254, EC 2.3.1.304). Catalysed by poly[(R)-3-hydroxyalkanoate] polymerase subunit PhaC: phaC (EI983_05990).
  Poly-beta-hydroxybutyrate <=> (R)-3-((R)-3-Hydroxybutanoyloxy)butanoate. Poly-beta-hydroxybutyrate + H2O <=> Poly[(R)-3-hydroxybutanoate]x + (R)-3-((R)-3-Hydroxybutanoyloxy)butanoate (R05118, EC 3.1.1.75). Catalysed by poly(3-hydroxybutyrate) depolymerase: phaZ (EI983_05985).
  Maleic acid <=> Fumarate (R01087, EC 5.2.1.1). Catalysed by maleate isomerase: EI983_07565, EI983_00345, EI983_04420.
  meso-2,3-Butanediol <=> (R)-Acetoin. meso-2,3-Butanediol + NAD+ <=> (R)-Acetoin + NADH + H+ (R10505, EC 1.1.1.-). Catalysed by meso-butanediol dehydrogenase / (S,S)-butanediol dehydrogenase / diacetyl reductase: EI983_01885, EI983_01965.

The pathway described above: Butanoate metabolism - Roseovarius faecimaris
KEGG pathway rom00650
Class: Metabolism > Carbohydrate metabolism
